Organism: Allium sativum
Source: MapMan bin assignment (PLAZA 5.0)

Genes assigned to this bin (1):
- Asa6G03680

MapMan bin: Carbohydrate metabolism > starch metabolism > degradation > phosphorylation > phosphoglucan, water dikinase (PWD)
Identifier: 3.2.3.1.2
Parent bin: Carbohydrate metabolism > starch metabolism > degradation > phosphorylation
